# Cell cycle organisation > DNA replication > initiation

Organism: Carpinus fangiana
Source: MapMan bin assignment (PLAZA 5.0)

Cell cycle organisation > DNA replication > initiation > auxiliary factor (CDC45) (1):
Cfa004377

Cell cycle organisation > DNA replication > initiation > MCM8-9 auxiliary complex (1):
Cfa017506

Cell cycle organisation > DNA replication > initiation > CDC45-recruitment factor (MCM10) (1):
Cfa005236

Cell cycle organisation > DNA replication > initiation > replicated DNA checkpoint protein (TopBP1) (1):
- Cfa005817

Cell cycle organisation > DNA replication > initiation > GINS DNA replication fork maintenance complex (3):
- Cfa001997
- Cfa001322
- Cfa027228

Identifier: 13.2.2
Parent bin: Cell cycle organisation > DNA replication
Child terms with annotated genes: Cell cycle organisation > DNA replication > initiation > auxiliary factor (CDC45) (1); Cell cycle organisation > DNA replication > initiation > MCM8-9 auxiliary complex (1); Cell cycle organisation > DNA replication > initiation > CDC45-recruitment factor (MCM10) (1); Cell cycle organisation > DNA replication > initiation > replicated DNA checkpoint protein (TopBP1) (1); Cell cycle organisation > DNA replication > initiation > GINS DNA replication fork maintenance complex (3)
